Organism: Strawberry lethal yellows phytoplasma CPA NZSb11, genome GCF_000397185.1 (Mycoplasmota); 3 of 10 orthologous groups of one pathway present.

- AcoB, Pyruvate/2-oxoglutarate/acetoin dehydrogenase complex, dehydrogenase (E1) component, beta subunit (COG0022; EC 1.2.4.1): SLY_RS02135 (WP_012359149.1, 325 aa)
  N(6)-[(R)-lipoyl]-L-lysyl-[protein] + pyruvate + H(+) = N(6)-[(R)-S(8)-acetyldihydrolipoyl]-L-lysyl-[protein] + CO2
- AceF, Pyruvate/2-oxoglutarate dehydrogenase complex, dihydrolipoamide acyltransferase (E2) component (COG0508; EC 2.3.1.12): SLY_RS02140 (WP_015637979.1, 407 aa)
  N(6)-[(R)-dihydrolipoyl]-L-lysyl-[protein] + acetyl-CoA = N(6)-[(R)-S(8)-acetyldihydrolipoyl]-L-lysyl-[protein] + CoA
- AcoA, TPP-dependent pyruvate or acetoin dehydrogenase subunit alpha (COG1071; EC 1.2.4.1): SLY_RS02130 (WP_012359148.1, 363 aa)
  N(6)-[(R)-lipoyl]-L-lysyl-[protein] + pyruvate + H(+) = N(6)-[(R)-S(8)-acetyldihydrolipoyl]-L-lysyl-[protein] + CO2
Not found in this genome: PorA (COG0674), PorB (COG1013), PorG (COG1014), PorD (COG1144), PflD (COG1882), AceE (COG2609), PDC1 (COG3961)

Pathway or system: Pyruvate oxidation.
